Pathway: Alanine, aspartate and glutamate metabolism - Aspergillus puulaauensis
KEGG pathway apuu00250
Organism: Aspergillus puulaauensis (Eukaryotes > Fungi > Ascomycetes > Eurotiomycetes)
Projected from a reference pathway through KEGG orthologs, so not all of it need apply to this organism.
Class: Metabolism > Amino acid metabolism

GABA (gamma-Aminobutyrate) shunt (module M00027, complete in this genome):
1) L-Glutamate => 4-Aminobutanoate. L-Glutamate <=> 4-Aminobutanoate + CO2 (R00261, EC 4.1.1.15). Catalysed by glutamate decarboxylase: APUU_40796S, APUU_71251S, APUU_21613S.
2) 4-Aminobutanoate <=> Succinate semialdehyde. 4-Aminobutanoate + 2-Oxoglutarate <=> Succinate semialdehyde + L-Glutamate (R01648, EC 2.6.1.19). Catalysed by 4-aminobutyrate aminotransferase / (S)-3-amino-2-methylpropionate transaminase: UGA1 (APUU_20565A).
3) Succinate semialdehyde => Succinate. Succinate semialdehyde + NAD+ + H2O <=> Succinate + NADH + H+ (R00713, EC 1.2.1.16). Catalysed by succinate-semialdehyde dehydrogenase / glutarate-semialdehyde dehydrogenase: UGA2_1 (APUU_40563A), APUU_41456S, UGA2_2 (APUU_51404S), APUU_61094S, APUU_12084S, APUU_80457A, APUU_20276A, APUU_20345A, APUU_30078S. Alternatively: Succinate semialdehyde + NADP+ + H2O <=> Succinate + NADPH + H+ (R00714, EC 1.2.1.16, 1.2.1.79). Catalysed by succinate-semialdehyde dehydrogenase / glutarate-semialdehyde dehydrogenase: UGA2_1, APUU_41456S, UGA2_2, APUU_61094S, APUU_12084S, APUU_80457A, APUU_20276A, APUU_20345A, APUU_30078S.

Further reactions:
- L-Glutamate <=> Ammonia + 2-Oxoglutarate. L-Glutamate + NAD+ + H2O <=> 2-Oxoglutarate + Ammonia + NADH + H+ (R00243, EC 1.4.1.2). Catalysed by glutamate dehydrogenase: GDH2 (APUU_80597S).
- L-Glutamine + 2-Oxoglutarate => L-Glutamate. 2 L-Glutamate + NAD+ <=> L-Glutamine + 2-Oxoglutarate + NADH + H+ (R00093, EC 1.4.1.14). Catalysed by glutamate synthase (NADH): GLT1 (APUU_41225A).
- L-Glutamate <=> Ammonia + 2-Oxoglutarate. L-Glutamate + NADP+ + H2O <=> 2-Oxoglutarate + Ammonia + NADPH + H+ (R00248, EC 1.4.1.4). Catalysed by glutamate dehydrogenase (NADP+): APUU_70559A.
- L-Glutamate => L-Glutamine. ATP + L-Glutamate + Ammonia <=> ADP + Orthophosphate + L-Glutamine (R00253, EC 6.3.1.2). Catalysed by glutamine synthetase: GLN1 (APUU_60374A), APUU_10309A, APUU_10593A, APUU_30744A.
- L-Glutamine => Ammonia + L-Glutamate. L-Glutamine + H2O <=> L-Glutamate + Ammonia (R00256, EC 6.3.5.5). Catalysed by carbamoyl-phosphate synthase large subunit: CPA2 (APUU_11044A); carbamoyl-phosphate synthase small subunit: CPA1_2 (APUU_20557S); carbamoyl-phosphate synthase / aspartate carbamoyltransferase: APUU_11522S.
- L-Glutamine => Carbamoyl phosphate. 2 ATP + L-Glutamine + HCO3- + H2O <=> 2 ADP + Orthophosphate + L-Glutamate + Carbamoyl phosphate (R00575, EC 6.3.5.5). Catalysed by carbamoyl-phosphate synthase large subunit: CPA2; carbamoyl-phosphate synthase small subunit: CPA1_2; carbamoyl-phosphate synthase / aspartate carbamoyltransferase: APUU_11522S.
- 2-Oxoglutaramate => 2-Oxoglutarate. 2-Oxoglutaramate + H2O <=> 2-Oxoglutarate + Ammonia (R00269, EC 3.5.1.3). Catalysed by omega-amidase: APUU_40819A.
- L-Glutamine => D-Glucosamine 6-phosphate. L-Glutamine + D-Fructose 6-phosphate <=> L-Glutamate + D-Glucosamine 6-phosphate (R00768, EC 2.6.1.16). Catalysed by glutamine---fructose-6-phosphate transaminase (isomerizing): GFA1 (APUU_41185A).
- L-Glutamine => 5-Phosphoribosylamine. 5-Phosphoribosylamine + Diphosphate + L-Glutamate <=> L-Glutamine + 5-Phospho-alpha-D-ribose 1-diphosphate + H2O (R01072, EC 2.4.2.14). Catalysed by amidophosphoribosyltransferase: ADE4 (APUU_10614S).
- (S)-1-Pyrroline-5-carboxylate <=> L-Glutamate. (S)-1-Pyrroline-5-carboxylate + NAD+ + 2 H2O <=> L-Glutamate + NADH + H+ (R00707, EC 1.2.1.88). Catalysed by 1-pyrroline-5-carboxylate dehydrogenase: APUU_60949S, APUU_11106A, PUT2_2 (APUU_80479S), PUT2_1 (APUU_21380A).
- (S)-1-Pyrroline-5-carboxylate <=> L-Glutamate. (S)-1-Pyrroline-5-carboxylate + NADP+ + 2 H2O <=> L-Glutamate + NADPH + H+ (R00708, EC 1.2.1.88). Catalysed by 1-pyrroline-5-carboxylate dehydrogenase: APUU_60949S, APUU_11106A, PUT2_2, PUT2_1.
- L-Alanine <=> Pyruvate. L-Alanine + 2-Oxoglutarate <=> Pyruvate + L-Glutamate (R00258, EC 2.6.1.2). Catalysed by alanine transaminase: APUU_21139A.
- L-Alanine => Pyruvate. L-Alanine + Glyoxylate <=> Pyruvate + Glycine (R00369, EC 2.6.1.44). Catalysed by alanine-glyoxylate transaminase / serine-glyoxylate transaminase / serine-pyruvate transaminase: APUU_50367A.
- 2-Oxosuccinamate => Oxaloacetate. 2-Oxosuccinamate + H2O <=> Oxaloacetate + Ammonia (R00348, EC 3.5.1.3). Catalysed by omega-amidase: APUU_40819A.
- L-Aspartate <=> Oxaloacetate. L-Aspartate + 2-Oxoglutarate <=> Oxaloacetate + L-Glutamate (R00355, EC 2.6.1.1). Catalysed by aspartate aminotransferase, cytoplasmic: AAT2_1 (APUU_10370S), APUU_10448S, AAT2_2 (APUU_11137A), APUU_22140S; aspartate aminotransferase, mitochondrial: GOT2 (APUU_21059A).
- L-Asparagine => L-Aspartate. L-Asparagine + H2O <=> L-Aspartate + Ammonia (R00485, EC 3.5.1.1). Catalysed by L-asparaginase: APUU_11815S, APUU_21184S, APUU_31776S, APUU_40005S.
- L-Aspartate <=> L-Asparagine. ATP + L-Aspartate + L-Glutamine + H2O <=> AMP + Diphosphate + L-Asparagine + L-Glutamate (R00578, EC 6.3.5.4). Catalysed by asparagine synthase (glutamine-hydrolysing): APUU_50123S, APUU_10564A, ASN1 (APUU_70584S).
- L-Aspartate => N6-(1,2-Dicarboxyethyl)-AMP. GTP + IMP + L-Aspartate <=> GDP + Orthophosphate + N6-(1,2-Dicarboxyethyl)-AMP (R01135, EC 6.3.4.4). Catalysed by adenylosuccinate synthase: APUU_50915A.
- N6-(1,2-Dicarboxyethyl)-AMP => Fumarate. N6-(1,2-Dicarboxyethyl)-AMP <=> Fumarate + AMP (R01083, EC 4.3.2.2). Catalysed by adenylosuccinate lyase: ADE13 (APUU_51147A).
- L-Aspartate => N-Carbamoyl-L-aspartate. Carbamoyl phosphate + L-Aspartate <=> Orthophosphate + N-Carbamoyl-L-aspartate (R01397, EC 2.1.3.2). Catalysed by carbamoyl-phosphate synthase / aspartate carbamoyltransferase: APUU_11522S.
- L-Aspartate => N-(L-Arginino)succinate. ATP + L-Citrulline + L-Aspartate <=> AMP + Diphosphate + N-(L-Arginino)succinate (R01954, EC 6.3.4.5). Catalysed by argininosuccinate synthase: ARG1 (APUU_21194A).
- N-(L-Arginino)succinate => Fumarate. N-(L-Arginino)succinate <=> Fumarate + L-Arginine (R01086, EC 4.3.2.1). Catalysed by argininosuccinate lyase: APUU_70306A, ARG4 (APUU_30642A).

Compounds on the reference map, across all species:
Ammonia; Pyruvate; L-Glutamate; 2-Oxoglutarate; Oxaloacetate; L-Alanine; Succinate; L-Aspartate; L-Glutamine; Fumarate; L-Asparagine; Citrate; Carbamoyl phosphate; Succinate semialdehyde; 4-Aminobutanoate; D-Glucosamine 6-phosphate; D-Aspartate; N-Carbamoyl-L-aspartate; 2-Oxoglutaramate; N-Acetyl-L-aspartate; 2-Oxosuccinamate; 5-Phosphoribosylamine; N-(L-Arginino)succinate; N6-(1,2-Dicarboxyethyl)-AMP; (S)-1-Pyrroline-5-carboxylate; N-Acetylaspartylglutamate; beta-Citryl-L-glutamate; N-Acetylaspartylglutamylglutamate

Modules complete in this genome:
- GABA (gamma-Aminobutyrate) shunt (M00027)

Related pathways:
- Glycolysis / Gluconeogenesis; Citrate cycle (TCA cycle); Arginine biosynthesis; Purine metabolism; Pyrimidine metabolism; Glycine, serine and threonine metabolism; Monobactam biosynthesis; Lysine biosynthesis; Arginine and proline metabolism; Histidine metabolism; beta-Alanine metabolism; Cyanoamino acid metabolism; D-Amino acid metabolism; Glutathione metabolism; Amino sugar and nucleotide sugar metabolism; Pyruvate metabolism; Glyoxylate and dicarboxylate metabolism; Butanoate metabolism; C5-Branched dibasic acid metabolism; Nicotinate and nicotinamide metabolism; Pantothenate and CoA biosynthesis; Porphyrin metabolism; Nitrogen metabolism
